Organism: Eragrostis curvula
Source: MapMan bin assignment (PLAZA 5.0)

Genes assigned to this bin (2):
- EJB05_29454
- EJB05_29455

MapMan bin: Protein translocation > chloroplast > thylakoid membrane SRP insertion system > SRP43-SRP54 transit complex > component cpSRP54
Identifier: 23.1.7.3.2
Parent bin: Protein translocation > chloroplast > thylakoid membrane SRP insertion system > SRP43-SRP54 transit complex
